One subsystem of EMBL GEMs Campylobacter cuniculorum DSM 23162 LMG 24588, a genome-scale metabolic model of Campylobacter cuniculorum DSM 23162 LMG 24588: 3 reactions and 6 genes.
The model file names no subsystems; reactions are grouped by the subsystem or pathway that their identifiers have in BiGG, VMH, KEGG or MetaCyc, so a group may be only a fragment of its pathway.

- ATP + Bicarbonate + Pyruvate -> ADP + H+ + Oxaloacetate + Phosphate in the cytosol. Pyruvate carboxylase (EC 6.4.1.1), encoded by WP_027305399.1 or (WP_027305399.1 and WP_027306443.1).
- Fumarate + Menaquinol 6 -> Succinate + Menaquinone 6 in the cytosol. FRD5 (EC 1.3.99.1), encoded by WP_027305920.1 and WP_027305921.1 and WP_051521718.1.
- L-Malate + Menaquinone 6 -> Oxaloacetate + Menaquinol 6 in the cytosol. MDH4 (EC 1.1.99.16), encoded by WP_027305110.1.

Subsystem: TCA cycle